Butanoate metabolism in Saccharococcus thermophilus

Class: Lipid metabolism. Proteins placed by automatic annotation (unreviewed entries).

Other members. Genes: BDD39_000323 (A0A846MEM0)
